L-histidine degradation into L-glutamate in Marihabitans asiaticum

Class: Amino-acid degradation. Proteins placed by automatic annotation (unreviewed entries).

Sub-pathway: N-formimidoyl-L-glutamate from L-histidine
Step 1 of 3: histidine ammonia-lyase (EC 4.3.1.3). Genes: FB557_0833 (A0A560WI63)
  L-histidine = trans-urocanate + NH4(+) [RHEA:21232]
Step 2 of 3: urocanate hydratase (EC 4.2.1.49). Genes: hutU (FB557_0834, A0A560WHV7)
  4-imidazolone-5-propanoate = trans-urocanate + H2O [RHEA:13101]
Step 3 of 3: imidazolonepropionase (EC 3.5.2.7). Genes: hutI (FB557_0836, A0A560WI02)
  4-imidazolone-5-propanoate + H2O = N-formimidoyl-L-glutamate [RHEA:23660]

Sub-pathway: L-glutamate from N-formimidoyl-L-glutamate (hydrolase route)
Step 1 of 1: formimidoylglutamase (EC 3.5.3.8). Genes: hutG (FB557_0835, A0A560WI81)
  N-formimidoyl-L-glutamate + H2O = formamide + L-glutamate [RHEA:22492]
